Glycogen biosynthesis in Solemya elarraichensis gill symbiont

Class: Glycan biosynthesis. Proteins placed by automatic annotation (unreviewed entries).

Member: glucose-1-phosphate adenylyltransferase (EC 2.7.7.27). Genes: glgC (BOW52_01935, A0A1T2LC81)
  alpha-D-glucose 1-phosphate + ATP + H(+) = ADP-alpha-D-glucose + diphosphate [RHEA:12120]
Member: starch synthase (EC 2.4.1.21). Genes: glgA (BOW52_01955, A0A1T2LCC4)
  [(1->4)-alpha-D-glucosyl](n) + ADP-alpha-D-glucose = [(1->4)-alpha-D-glucosyl](n+1) + ADP + H(+) [RHEA:18189]
Other members. Genes: glgB (BOW52_01950, A0A1T2LC69)
